Organism: Marinobacter guineae. Proteins placed by automatic annotation (unreviewed entries).

Member: dTDP-4-dehydrorhamnose 3,5-epimerase (EC 5.1.3.13). Genes: rfbC (CLH62_04155, A0A2G1VJ49)
  dTDP-4-dehydro-6-deoxy-alpha-D-glucose = dTDP-4-dehydro-beta-L-rhamnose [RHEA:16969]
Member: dTDP-4-dehydrorhamnose reductase (EC 1.1.1.133). Genes: CLH62_17085 (A0A2G1VD00), CLH62_04165 (A0A2G1VJ29)
  dTDP-beta-L-rhamnose + NADP(+) = dTDP-4-dehydro-beta-L-rhamnose + NADPH + H(+) [RHEA:21796]

Pathway: dTDP-L-rhamnose biosynthesis (carbohydrate biosynthesis) in Marinobacter guineae.
